5,6,7,8-tetrahydromethanopterin biosynthesis in Methanohalophilus halophilus

Class: Cofactor biosynthesis. Proteins placed by automatic annotation (unreviewed entries).

Member: dihydroneopterin aldolase (EC 4.1.2.25). Genes: mptD (BHR79_01290, A0A1L3Q051)
  7,8-dihydroneopterin = 6-hydroxymethyl-7,8-dihydropterin + glycolaldehyde [RHEA:10540]
Member: 2-amino-4-hydroxy-6-hydroxymethyldihydropteridine diphosphokinase (EC 2.7.6.3). Genes: mptE (BHR79_09635, A0A1L3Q4A7)
  6-hydroxymethyl-7,8-dihydropterin + ATP = (7,8-dihydropterin-6-yl)methyl diphosphate + AMP + H(+) [RHEA:11412]
Member: GTP cyclohydrolase IV (EC 3.5.4.39). Genes: mptA (BHR79_07400, A0A1L3Q361)
  GTP + H2O = 7,8-dihydroneopterin 2',3'-cyclic phosphate + formate + diphosphate + H(+) [RHEA:25860]
Member: beta-ribofuranosylphenol 5'-phosphate synthase (EC 2.4.2.54). Genes: BHR79_02750 (A0A1L3Q0Y5)
  5-phospho-alpha-D-ribose 1-diphosphate + 4-hydroxybenzoate + H(+) = 4-(beta-D-ribofuranosyl)phenol 5'-phosphate + CO2 + diphosphate [RHEA:48556]
